Lipid IV(A) biosynthesis in Rickettsia australis str. Cutlack

Class: Glycolipid biosynthesis. Proteins placed by automatic annotation (unreviewed entries).

Sub-pathway: lipid IV(A) from (3R)-3-hydroxytetradecanoyl-[acyl-carrier-protein] and UDP-N-acetyl-alpha-D-glucosamine
Step 1 of 6: acyl-[acyl-carrier-protein]--UDP-N-acetylglucosamine O-acyltransferase (EC 2.3.1.129). Genes: lpxA (MC5_00895, H8K974)
  a (3R)-hydroxyacyl-[ACP] + UDP-N-acetyl-alpha-D-glucosamine = a UDP-3-O-[(3R)-3-hydroxyacyl]-N-acetyl-alpha-D-glucosamine + holo-[ACP] [RHEA:67812]
Step 2 of 6: UDP-3-O-acyl-N-acetylglucosamine deacetylase (EC 3.5.1.108). Genes: lpxC (MC5_06240, H8K8A1)
  a UDP-3-O-[(3R)-3-hydroxyacyl]-N-acetyl-alpha-D-glucosamine + H2O = a UDP-3-O-[(3R)-3-hydroxyacyl]-alpha-D-glucosamine + acetate [RHEA:67816]
Step 6 of 6: tetraacyldisaccharide 4'-kinase (EC 2.7.1.130). Genes: lpxK (MC5_02285, H8K6E6)
  a lipid A disaccharide + ATP = a lipid IVA + ADP + H(+) [RHEA:67840]
